Adenosylcobalamin biosynthesis in Flavobacterium amnicola

Class: Cofactor biosynthesis. Proteins placed by automatic annotation (unreviewed entries).

Sub-pathway: adenosylcobalamin from cob(II)yrinate a,c-diamide
Step 2 of 7: corrinoid adenosyltransferase (EC 2.5.1.17). Genes: EQG63_08920 (A0A4Q1K320)
  2 cob(II)alamin + reduced [electron-transfer flavoprotein] + 2 ATP = 2 adenosylcob(III)alamin + 2 triphosphate + oxidized [electron-transfer flavoprotein] + 3 H(+) [RHEA:28671]
  2 cob(II)yrinate a,c diamide + reduced [electron-transfer flavoprotein] + 2 ATP = 2 adenosylcob(III)yrinate a,c-diamide + 2 triphosphate + oxidized [electron-transfer flavoprotein] + 3 H(+) [RHEA:11528]
